A KEGG organism pathway
Organism: Xiphias gladius (swordfish) (Eukaryotes > Animals > Fishes > other Teleostei)
Derived from the reference map by orthology, which does not show that the pathway is active here.

[Genes]
120798345: dipeptidyl peptidase 4-like isoform X1 [K01278; EC 3.4.14.5]
120801168: dipeptidyl peptidase 4 isoform X1 [K01278; EC 3.4.14.5]
120789875: melanoma receptor tyrosine-protein kinase-like [K04361; EC 2.7.10.1]
egfra (120798813): epidermal growth factor receptor [K04361; EC 2.7.10.1]
cldn19 (120783054): claudin-19 [K06087]
cldn12 (120783915): claudin-12 [K06087]
cldni (120786239): claudin i [K06087]
120786294: claudin-4 [K06087]
120787453: putative claudin-24 [K06087]
cldnk (120788297): claudin k [K06087]
120789283: claudin-20-like [K06087]
cldn11b (120789599): claudin-11b [K06087]
cldn34a (120790451): claudin-34 [K06087]
120790985: claudin-18-like isoform X1 [K06087]
120791017: claudin-1-like [K06087]
120791172: putative claudin-24 isoform X1 [K06087]
120791852: claudin-4-like [K06087]
120791862: claudin-4-like [K06087]
120791867: claudin-4-like [K06087]
120791880: claudin-4-like [K06087]
cldnj (120791881): claudin j [K06087]
120791928: claudin-4 isoform X1 [K06087]
cldnf (120791970): claudin f [K06087]
120792030: claudin-8-like [K06087]
120792292: claudin-3-like [K06087]
120792305: claudin-8-like [K06087]
120792358: claudin-17-like [K06087]
120792450: claudin-4-like [K06087]
120792455: claudin-4-like [K06087]
cldn15lb (120792506): claudin 15-like b [K06087]
cldn11a (120794958): claudin-11a [K06087]
cldn23l (120795600): claudin-23 [K06087]
120795742: claudin-20 [K06087]
cldn15a (120797351): claudin-15a [K06087]
cldn7a (120797521): claudin-7-A [K06087]
120797965: claudin-34-like [K06087]
cldn10d (120798211): claudin-10 [K06087]
cldn10e (120798349): claudin-10 [K06087]
cldn10a (120798350): claudin-10a [K06087]
cldn18 (120799189): claudin-18 isoform X1 [K06087]
cldn1 (120799484): claudin-1 [K06087]
120800546: claudin-9-like [K06087]
120801606: claudin-14-like [K06087]
120801735: claudin-10-like isoform X1 [K06087]
120801817: claudin-10-like [K06087]
cldn10l2 (120801925): claudin-10 [K06087]
cldn7b (120802144): claudin-7-B [K06087]
cldn2 (120802145): claudin-2 [K06087]
120802228: claudin-4-like [K06087]
120802229: claudin-4-like [K06087]
cldn29 (120802230): claudin-4 [K06087]
120802256: claudin-4-like [K06087]
cldnd (120802257): claudin-like protein ZF-A89 [K06087]
120802258: claudin-4-like [K06087]
120802334: claudin-15-like [K06087]
120802589: claudin-4-like [K06087]
120803029: claudin-3-like [K06087]
cldn3d (120803126): claudin 3d [K06087]
cldn26 (120805716): putative claudin-24 [K06087]
cldn5a (120805769): claudin 5a [K06087]
cldn5b (120806056): claudin-5b [K06087]
cldn23.1 (120806758): claudin 23a [K06087]
si:ch73-61d6.3 (120790605): occludin [K06088]
ocln1 (120799196): occludin [K06088]
oclnb (120804737): occludin [K06088]
oclna (120806006): occludin [K06088]
hspg2 (120803450): basement membrane-specific heparan sulfate proteoglycan core protein isoform X1 [K06255]
zgc:65811 (120788283): CD9 antigen isoform X1 [K06460]
cd9a (120793075): CD9 molecule a isoform X1 [K06460]
120803313: CD9 antigen-like isoform X1 [K06460]
120794677: CD63 antigen-like [K06497]
cd63 (120803928): CD63 antigen [K06497]
120791648: CD81 antigen-like [K06508]
120793577: CD81 antigen-like [K06508]
lamp2 (120784970): lysosome-associated membrane glycoprotein 2 isoform X1 [K06528]
lamp1a (120791655): lysosome-associated membrane glycoprotein 1a [K06528]
lamp1b (120801826): lysosome-associated membrane glycoprotein 1b [K06528]
epcam (120796119): epithelial cell adhesion molecule [K06737]
tsg101a (120792733): tumor susceptibility 101a [K12183]
chmp4ba (120783250): charged multivesicular body protein 4b [K12194]
120793443: charged multivesicular body protein 4b-like isoform X1 [K12194]
120804433: charged multivesicular body protein 4b [K12194]
120790493: vacuolar protein sorting-associated protein 4B-like [K12196]
vps4a (120793656): vacuolar protein sorting-associated protein 4A [K12196]
vps4b (120799358): vacuolar protein sorting-associated protein 4B isoform X1 [K12196]
120784912: charged multivesicular body protein 1b-2-like [K12197]
chmp1a (120793496): charged multivesicular body protein 1a [K12197]
120802833: charged multivesicular body protein 1b [K12197]
pdcd6ip (120786762): programmed cell death 6-interacting protein isoform X1 [K12200]
ldlra (120786685): low-density lipoprotein receptor [K12473]
ldlrb (120800441): low-density lipoprotein receptor [K12473]
scarb1 (120806460): scavenger receptor class B member 1 isoform X1 [K13885]
slc10a1 (120789240): solute carrier family 10 (sodium/bile acid cotransporter), member 1 [K14341]
120795421: solute carrier family 10 (sodium/bile acid cotransporter), member 1 [K14341]
chmp7 (120804653): charged multivesicular body protein 7 isoform X1 [K15053]
ist1 (120795591): vacuolar protein sorting-associated protein IST1 [K19476]
tgoln2 (120805421): trans-Golgi network integral membrane protein [K27870]

Name of this pathway: Virion - Hepatitis viruses - Xiphias gladius (swordfish)
KEGG pathway xgl03272
Class: Genetic Information Processing > Information processing in viruses
